Heme O biosynthesis in Arcicella rosea

Class: Porphyrin-containing compound metabolism. Proteins placed by automatic annotation (unreviewed entries).

Sub-pathway: heme O from protoheme
Step 1 of 1: heme o synthase (EC 2.5.1.141). Genes: ctaB (HNP25_000394, A0A841EHM0)
  heme b + (2E,6E)-farnesyl diphosphate + H2O = Fe(II)-heme o + diphosphate [RHEA:28070]
